Organism: Homo sapiens

Predicted complexes listed under this subunit:
PSME3, [this subunit], FBXL19, PSME3IP1 [hu.MAP]
PSME3, [this subunit], FBXL19, RASL10B, RSRP1, PSME3IP1, JPT1 [hu.MAP2]

Subunit: CBX2